Pentose phosphate pathway in Paeniclostridium sordellii R29426
Subsystem of AGORA2 Paeniclostridium sordellii R29426, a genome-scale metabolic model of Paeniclostridium sordellii R29426, version 2.01. It holds 13 reactions and 14 genes.
Reactions are grouped by the subsystem they have in other AGORA2 strains.

reaction | equation | compartment | EC | gene rule | PMID
DRBK: Deoxyribokinase | ATP + 2-deoxy-D-ribose -> 2-deoxy-D-ribose 5-phosphate(2-) + ADP + H+ | cytoplasm | 2.7.1.15 | Paeniclostridium_sordellii_R29426__.RAST.CDS.670 or Paeniclostridium_sordellii_R29426__.RAST.CDS.344 | -
DRPAr: 2-Deoxy-D-ribose-5-phosphate acetaldehyde-lyase | 2-deoxy-D-ribose 5-phosphate(2-) <-> Acetaldehyde + Glyceraldehyde 3-phosphate | cytoplasm | 4.1.2.4 | Paeniclostridium_sordellii_R29426__.RAST.CDS.2686 or Paeniclostridium_sordellii_R29426__.RAST.CDS.285 | -
TALA: Transaldolase | Glyceraldehyde 3-phosphate + Sedoheptulose 7-phosphate <-> D-Erythrose 4-phosphate + D-Fructose 6-phosphate | cytoplasm | 2.2.1.2 | Paeniclostridium_sordellii_R29426__.RAST.CDS.288 or Paeniclostridium_sordellii_R29426__.RAST.CDS.3737 | -
FBA3: Sedoheptulose 1,7-bisphosphate D-glyceraldehyde-3-phosphate-lyase | Sedoheptulose 1,7-bisphosphate <-> Dihydroxyacetone phosphate + D-Erythrose 4-phosphate | cytoplasm | 4.1.2.13 | Paeniclostridium_sordellii_R29426__.RAST.CDS.3115 | -
TKT2: Transketolase | D-Erythrose 4-phosphate + D-xylulose 5-phosphate(2-) <-> D-Fructose 6-phosphate + Glyceraldehyde 3-phosphate | cytoplasm | 2.2.1.1 | Paeniclostridium_sordellii_R29426__.RAST.CDS.3766 or Paeniclostridium_sordellii_R29426__.RAST.CDS.3765 | -
TKT1: Transketolase | alpha-D-Ribose 5-phosphate + D-xylulose 5-phosphate(2-) <-> Glyceraldehyde 3-phosphate + Sedoheptulose 7-phosphate | cytoplasm | 2.2.1.1 | Paeniclostridium_sordellii_R29426__.RAST.CDS.3766 or Paeniclostridium_sordellii_R29426__.RAST.CDS.3765 | -
PFK_3: ATPSedoheptulose 7-phosphate 1-phosphotransferase | ATP + Sedoheptulose 7-phosphate -> ADP + H+ + Sedoheptulose 1,7-bisphosphate | cytoplasm | 2.7.1.11 | Paeniclostridium_sordellii_R29426__.RAST.CDS.2952 | -
r0570: 2-Deoxy-D-Ribose 1-Phosphate 1, 5-Phosphomutase Ec:5.4.2.7 | 2-Deoxy-D-ribose 1-phosphate <-> 2-deoxy-D-ribose 5-phosphate(2-) | cytoplasm | 5.4.2.7 | Paeniclostridium_sordellii_R29426__.RAST.CDS.2560 | -
PPM: Phosphopentomutase | alpha-D-Ribose 1-phosphate <-> alpha-D-Ribose 5-phosphate | cytoplasm | 5.4.2.-, 5.4.2.2, 5.4.2.7 | Paeniclostridium_sordellii_R29426__.RAST.CDS.2560 | -
PRPPS: Phosphoribosylpyrophosphate Synthetase | ATP + alpha-D-Ribose 5-phosphate <-> AMP + H+ + 5-Phospho-alpha-D-ribose 1-diphosphate | cytoplasm | 2.7.6.1 | Paeniclostridium_sordellii_R29426__.RAST.CDS.3709 | -
RPI: Ribose-5-Phosphate Isomerase | alpha-D-Ribose 5-phosphate <-> D-ribulose 5-phosphate(2-) | cytoplasm | 5.3.1.6 | Paeniclostridium_sordellii_R29426__.RAST.CDS.3747 | -
RPE: Ribulose 5-Phosphate 3-Epimerase | D-ribulose 5-phosphate(2-) <-> D-xylulose 5-phosphate(2-) | cytoplasm | 5.1.3.1 | Paeniclostridium_sordellii_R29426__.RAST.CDS.2612 | -
RBK: Ribokinase | ATP + D-ribose -> ADP + H+ + alpha-D-Ribose 5-phosphate | cytoplasm | 2.7.1.15 | Paeniclostridium_sordellii_R29426__.RAST.CDS.670 or Paeniclostridium_sordellii_R29426__.RAST.CDS.344 | -

Genes: Paeniclostridium_sordellii_R29426__.RAST.CDS.670, Paeniclostridium_sordellii_R29426__.RAST.CDS.344, Paeniclostridium_sordellii_R29426__.RAST.CDS.2686, Paeniclostridium_sordellii_R29426__.RAST.CDS.285, Paeniclostridium_sordellii_R29426__.RAST.CDS.3115, Paeniclostridium_sordellii_R29426__.RAST.CDS.2952, Paeniclostridium_sordellii_R29426__.RAST.CDS.2560, Paeniclostridium_sordellii_R29426__.RAST.CDS.3709, Paeniclostridium_sordellii_R29426__.RAST.CDS.2612, Paeniclostridium_sordellii_R29426__.RAST.CDS.3747, Paeniclostridium_sordellii_R29426__.RAST.CDS.288, Paeniclostridium_sordellii_R29426__.RAST.CDS.3737, Paeniclostridium_sordellii_R29426__.RAST.CDS.3766, Paeniclostridium_sordellii_R29426__.RAST.CDS.3765